Organism: Chara braunii
Source: MapMan bin assignment (PLAZA 5.0)

Homogentisate solanesyltransferase (1):
CBR_g34665

MSBQ-methyltransferase (1):
CBR_g22976

MapMan bin: Coenzyme metabolism > prenylquinone biosynthesis > plastoquinone biosynthesis
Identifier: 7.8.4
Parent bin: Coenzyme metabolism > prenylquinone biosynthesis
Child terms with annotated genes: Coenzyme metabolism > prenylquinone biosynthesis > plastoquinone biosynthesis > homogentisate solanesyltransferase (HST) (1); Coenzyme metabolism > prenylquinone biosynthesis > plastoquinone biosynthesis > MSBQ-methyltransferase (APG1) (1)
